# Glutathione metabolism - Corynebacterium riegelii
KEGG pathway crie00480
Organism: Corynebacterium riegelii (Prokaryotes > Bacteria > Actinomycetota > Corynebacterium)
Genes are placed on KEGG's reference pathway by orthology. The organism may not use every step.
Only part of this genome's gene assignments is listed here.
Class: Metabolism > Metabolism of other amino acids

Reactions:
* L-Glutamate => gamma-L-Glutamyl-L-cysteine. ATP + L-Glutamate + L-Cysteine <=> ADP + Orthophosphate + gamma-L-Glutamyl-L-cysteine (R00894, EC 6.3.2.2). Catalysed by glutamate---cysteine ligase / carboxylate-amine ligase: AK829_11550.
* Cys-Gly => Glycine + L-Cysteine. Cys-Gly + H2O <=> L-Cysteine + Glycine (R00899, EC 3.4.11.1, 3.4.11.2). Catalysed by leucyl aminopeptidase: AK829_01375; aminopeptidase N: AK829_00320.
* R-S-Cysteinylglycine => S-Substituted L-cysteine + Glycine. R-S-Cysteinylglycine + H2O <=> S-Substituted L-cysteine + Glycine (R04951, EC 3.4.11.1, 3.4.11.2). Catalysed by leucyl aminopeptidase: AK829_01375; aminopeptidase N: AK829_00320.
* NADP+ => NADPH. Isocitrate + NADP+ <=> 2-Oxoglutarate + CO2 + NADPH + H+ (R00267, EC 1.1.1.42). Catalysed by isocitrate dehydrogenase: AK829_07460.
* NADP+ => NADPH. 6-Phospho-D-gluconate + NADP+ <=> D-Ribulose 5-phosphate + CO2 + NADPH + H+ (R01528, EC 1.1.1.44). Catalysed by 6-phosphogluconate dehydrogenase: AK829_03660.
* NADP+ => NADPH. beta-D-Glucose 6-phosphate + NADP+ <=> D-Glucono-1,5-lactone 6-phosphate + NADPH + H+ (R02736, EC 1.1.1.363, 1.1.1.49). Catalysed by glucose-6-phosphate 1-dehydrogenase: AK829_03175.
